A KEGG organism pathway
Organism: Glaciimonas sp. PAMC28666 (Prokaryotes > Bacteria > Betaproteobacteria > Glaciimonas)
Genes are placed on KEGG's reference pathway by orthology. The organism may not use every step.

## Reaction sequence 1
1) Betaine => N,N-Dimethylglycine. Betaine + NADH + H+ + Oxygen <=> N,N-Dimethylglycine + NAD+ + Formaldehyde + H2O (R13016, EC 1.14.13.251). Catalysed by glycine betaine monooxygenase A: JQN73_15200; glycine betaine monooxygenase B: JQN73_15205.
2) N,N-Dimethylglycine => Sarcosine. N,N-Dimethylglycine + 2 Oxidized ferredoxin + H2O <=> Sarcosine + Formaldehyde + 2 Reduced ferredoxin + 2 H+ (R13028, EC 1.5.7.3). Catalysed by N,N-dimethylglycine/sarcosine dehydrogenase: JQN73_15180; N,N-dimethylglycine/sarcosine dehydrogenase ferredoxin subunit: JQN73_15185; N,N-dimethylglycine/sarcosine catabolism electron transfer flavoprotein subunit alpha: JQN73_15190; N,N-dimethylglycine/sarcosine catabolism electron transfer flavoprotein subunit beta: JQN73_15195.
3) Sarcosine => Glycine. Sarcosine + H2O + Oxygen <=> Glycine + Formaldehyde + Hydrogen peroxide (R00610, EC 1.5.3.1). Catalysed by sarcosine oxidase, subunit alpha: JQN73_15265; sarcosine oxidase, subunit beta: JQN73_15255; sarcosine oxidase, subunit delta: JQN73_15260; sarcosine oxidase, subunit gamma: JQN73_15270. Alternatively: Sarcosine + Tetrahydrofolate + Oxygen <=> Glycine + 5,10-Methylenetetrahydrofolate + Hydrogen peroxide (R12967, EC 1.5.3.24). Catalysed by sarcosine oxidase, subunit alpha: JQN73_15265; sarcosine oxidase, subunit beta: JQN73_15255; sarcosine oxidase, subunit delta: JQN73_15260; sarcosine oxidase, subunit gamma: JQN73_15270. Alternatively: Sarcosine + 2 Oxidized ferredoxin + H2O <=> Glycine + Formaldehyde + 2 Reduced ferredoxin + 2 H+ (R13029, EC 1.5.7.3). Catalysed by N,N-dimethylglycine/sarcosine dehydrogenase: JQN73_15180; N,N-dimethylglycine/sarcosine dehydrogenase ferredoxin subunit: JQN73_15185; N,N-dimethylglycine/sarcosine catabolism electron transfer flavoprotein subunit alpha: JQN73_15190; N,N-dimethylglycine/sarcosine catabolism electron transfer flavoprotein subunit beta: JQN73_15195.
4) Glycine <=> L-Serine. 5,10-Methylenetetrahydrofolate + Glycine + H2O <=> Tetrahydrofolate + L-Serine (R00945, EC 2.1.2.1). Catalysed by glycine hydroxymethyltransferase: JQN73_14420, JQN73_15165.
5) L-Serine => Pyruvate. L-Serine <=> Pyruvate + Ammonia (R00220, EC 4.3.1.17, 4.3.1.19). Catalysed by L-serine dehydratase: JQN73_15250, JQN73_21605; threonine dehydratase: ilvA (JQN73_11110); L-serine/L-threonine ammonia-lyase: JQN73_09035.

## Reaction sequence 2
1) L-Aspartate => 4-Phospho-L-aspartate. ATP + L-Aspartate <=> ADP + 4-Phospho-L-aspartate (R00480, EC 2.7.2.4). Catalysed by aspartate kinase: JQN73_01270.
2) 4-Phospho-L-aspartate => L-Aspartate 4-semialdehyde. L-Aspartate 4-semialdehyde + Orthophosphate + NADP+ <=> 4-Phospho-L-aspartate + NADPH + H+ (R02291, EC 1.2.1.11). Catalysed by aspartate-semialdehyde dehydrogenase: asd (JQN73_21270).
3) L-Aspartate 4-semialdehyde <=> L-Homoserine. L-Homoserine + NAD+ <=> L-Aspartate 4-semialdehyde + NADH + H+ (R01773, EC 1.1.1.3). Catalysed by homoserine dehydrogenase: JQN73_19290. Alternatively: L-Homoserine + NADP+ <=> L-Aspartate 4-semialdehyde + NADPH + H+ (R01775, EC 1.1.1.3). Catalysed by homoserine dehydrogenase: JQN73_19290.
4) L-Homoserine => O-Phospho-L-homoserine. ATP + L-Homoserine <=> ADP + O-Phospho-L-homoserine (R01771, EC 2.7.1.39). Catalysed by homoserine kinase type II: JQN73_11955.
5) O-Phospho-L-homoserine => L-Threonine. O-Phospho-L-homoserine + H2O <=> L-Threonine + Orthophosphate (R01466, EC 4.2.3.1). Catalysed by threonine synthase: JQN73_00975.

## Reaction sequence 3
1) 3-Phospho-D-glycerate <=> 3-Phosphonooxypyruvate. 3-Phospho-D-glycerate + NAD+ <=> 3-Phosphonooxypyruvate + NADH + H+ (R01513, EC 1.1.1.95). Catalysed by D-3-phosphoglycerate dehydrogenase / 2-oxoglutarate reductase: JQN73_08705.
2) 3-Phosphonooxypyruvate <=> O-Phospho-L-serine. O-Phospho-L-serine + 2-Oxoglutarate <=> 3-Phosphonooxypyruvate + L-Glutamate (R04173, EC 2.6.1.52). Catalysed by phosphoserine aminotransferase: serC (JQN73_05510).
3) O-Phospho-L-serine => L-Serine. O-Phospho-L-serine + H2O <=> L-Serine + Orthophosphate (R00582, EC 3.1.3.3). Catalysed by phosphoserine phosphatase: serB (JQN73_00405).

## Reaction sequence 4
1) Choline => Betaine aldehyde. Choline + Acceptor <=> Betaine aldehyde + Reduced acceptor (R01025, EC 1.1.99.1). Catalysed by choline dehydrogenase: betA (JQN73_04425).
2) Betaine aldehyde => Betaine. Betaine aldehyde + NAD+ + H2O <=> Betaine + NADH + 2 H+ (R02565, EC 1.2.1.8). Catalysed by betaine-aldehyde dehydrogenase: betB (JQN73_04430). Alternatively: Betaine aldehyde + NADP+ + H2O <=> Betaine + NADPH + 2 H+ (R02566, EC 1.2.1.8). Catalysed by betaine-aldehyde dehydrogenase: betB.

## Reaction sequence 5
1) Glycine + Lipoylprotein <=> [Protein]-S8-aminomethyldihydrolipoyllysine + CO2 (R03425, EC 1.4.4.2). Catalysed by glycine cleavage system P protein (glycine dehydrogenase): gcvP (JQN73_21610).
2) [Protein]-S8-aminomethyldihydrolipoyllysine + Tetrahydrofolate <=> Dihydrolipoylprotein + 5,10-Methylenetetrahydrofolate + Ammonia (R04125, EC 2.1.2.10). Catalysed by glycine cleavage system T protein (aminomethyltransferase): gcvT (JQN73_21600).
3) Dihydrolipoylprotein => Lipoylprotein. Dihydrolipoylprotein + NAD+ <=> Lipoylprotein + NADH + H+ (R03815, EC 1.8.1.4). Catalysed by dihydrolipoyl dehydrogenase: lpdA (JQN73_13630), lpdA (JQN73_19985).
4) From the substrate of step 2: Glycine + Tetrahydrofolate => Ammonia + 5,10-Methylenetetrahydrofolate. Glycine + Tetrahydrofolate + NAD+ <=> 5,10-Methylenetetrahydrofolate + Ammonia + CO2 + NADH + H+ (R01221, EC 1.4.1.27). Catalysed by glycine cleavage system P protein (glycine dehydrogenase): gcvP; dihydrolipoyl dehydrogenase: lpdA; glycine cleavage system T protein (aminomethyltransferase): gcvT; glycine cleavage system H protein: gcvH (JQN73_18100), gcvH (JQN73_21615).

## Further reactions
  L-Threonine <=> Glycine. L-Threonine <=> Glycine + Acetaldehyde (R00751, EC 4.1.2.48). Catalysed by threonine aldolase: ltaE (JQN73_03270).
  Glycine <=> L-2-Amino-3-oxobutanoic acid. Acetyl-CoA + Glycine <=> CoA + L-2-Amino-3-oxobutanoic acid (R00371, EC 2.3.1.29). Catalysed by glycine C-acetyltransferase: kbl (JQN73_10990).
  Glycine <=> Glyoxylate. Glycine + 2-Oxoglutarate <=> Glyoxylate + L-Glutamate (R00372, EC 2.6.1.44). Catalysed by alanine-glyoxylate transaminase / serine-glyoxylate transaminase / serine-pyruvate transaminase: JQN73_06310.
  Glycine <=> L-Allothreonine. L-Allothreonine <=> Glycine + Acetaldehyde (R06171, EC 4.1.2.48). Catalysed by threonine aldolase: ltaE.
  L-Threonine => 2-Oxobutanoate. L-Threonine <=> 2-Oxobutanoate + Ammonia (R00996, EC 4.3.1.19). Catalysed by threonine dehydratase: ilvA; L-serine/L-threonine ammonia-lyase: JQN73_09035.
  L-Serine <=> Hydroxypyruvate. L-Serine + Pyruvate <=> Hydroxypyruvate + L-Alanine (R00585, EC 2.6.1.51). Catalysed by alanine-glyoxylate transaminase / serine-glyoxylate transaminase / serine-pyruvate transaminase: JQN73_06310.
  L-Serine <=> Glycine. L-Serine + Glyoxylate <=> Hydroxypyruvate + Glycine (R00588, EC 2.6.1.45). Catalysed by alanine-glyoxylate transaminase / serine-glyoxylate transaminase / serine-pyruvate transaminase: JQN73_06310.
  L-Serine <=> D-Serine (R00589, EC 5.1.1.10). Catalysed by amino-acid racemase: JQN73_06275.
  D-Serine <=> Pyruvate. D-Serine <=> Pyruvate + Ammonia (R00221, EC 4.3.1.18). Catalysed by D-serine dehydratase: JQN73_15595, JQN73_22130.
  L-Serine => Phosphatidylserine. CDP-diacylglycerol + L-Serine <=> CMP + Phosphatidylserine (R01800, EC 2.7.8.8). Catalysed by CDP-diacylglycerol---serine O-phosphatidyltransferase: pssA (JQN73_15575).
  L-Serine => L-Tryptophan. L-Serine + Indoleglycerol phosphate <=> L-Tryptophan + D-Glyceraldehyde 3-phosphate + H2O (R02722, EC 4.2.1.20). Catalysed by tryptophan synthase alpha chain: JQN73_21245; tryptophan synthase beta chain: trpB (JQN73_21250).
  D-Glycerate <=> Hydroxypyruvate. D-Glycerate + NAD+ <=> Hydroxypyruvate + NADH + H+ (R01388, EC 1.1.1.81). Catalysed by glyoxylate/hydroxypyruvate/2-ketogluconate reductase: JQN73_08210, JQN73_17185; glyoxylate/hydroxypyruvate reductase: JQN73_09110.
  D-Glycerate <=> Hydroxypyruvate. D-Glycerate + NADP+ <=> Hydroxypyruvate + NADPH + H+ (R01392, EC 1.1.1.79, 1.1.1.81). Catalysed by glyoxylate/hydroxypyruvate/2-ketogluconate reductase: JQN73_08210, JQN73_17185; glyoxylate/hydroxypyruvate reductase: JQN73_09110.
  D-Glycerate => 2-Phospho-D-glycerate. D-Glycerate + ATP <=> 2-Phospho-D-glycerate + ADP (R08572, EC 2.7.1.165). Catalysed by glycerate 2-kinase: JQN73_14080.
  2-Phospho-D-glycerate <=> 3-Phospho-D-glycerate (R01518, EC 5.4.2.11). Catalysed by 2,3-bisphosphoglycerate-dependent phosphoglycerate mutase: gpmA (JQN73_07140); 2,3-bisphosphoglycerate-dependent phosphoglycerate mutase: JQN73_06655.

This pathway is Glycine, serine and threonine metabolism - Glaciimonas sp. PAMC28666.
KEGG pathway glc00260
Class: Metabolism > Amino acid metabolism

Serine is derived from 3-phospho-D-glycerate, an intermediate of glycolysis, and glycine is derived from serine. Threonine is an essential amino acid, which animals cannot synthesize. In bacteria and plants, threonine is derived from aspartate.

## Modules complete in this genome
  Serine biosynthesis, glycerate-3P => serine (M00020)
  Threonine biosynthesis, aspartate => homoserine => threonine (M00018)
  Betaine biosynthesis, choline => betaine (M00555)
  Glycine cleavage system (M00621)
  Betaine degradation, bacteria, betaine => pyruvate (M00975)
